Organism: Tenacibaculum singaporense. Proteins placed by automatic annotation (unreviewed entries).

Sub-pathway: protein N(6)-(lipoyl)lysine from octanoyl-[acyl-carrier-protein]
Step 1 of 2: lipoyl(octanoyl) transferase (EC 2.3.1.181). Genes: lipB (D6T69_15640, A0A3Q8RQJ9)
  octanoyl-[ACP] + L-lysyl-[protein] = N(6)-octanoyl-L-lysyl-[protein] + holo-[ACP] + H(+) [RHEA:17665]
Step 2 of 2: lipoyl synthase (EC 2.8.1.8). Genes: lipA (D6T69_08135, A0A3S8R6U3)
  [[Fe-S] cluster scaffold protein carrying a second [4Fe-4S](2+) cluster] + N(6)-octanoyl-L-lysyl-[protein] + 2 oxidized [2Fe-2S]-[ferredoxin] + 2 S-adenosyl-L-methionine + 4 H(+) = [[Fe-S] cluster scaffold protein] + N(6)-[(R)-dihydrolipoyl]-L-lysyl-[protein] + 4 Fe(3+) + 2 hydrogen sulfide + 2 5'-deoxyadenosine + 2 L-methionine + 2 reduced [2Fe-2S]-[ferredoxin] [RHEA:16585]

Pathway: protein lipoylation via endogenous pathway (protein modification) in Tenacibaculum singaporense.
